Organism: Sphingomonas sabuli. Proteins placed by automatic annotation (unreviewed entries).

Sub-pathway: GMP from XMP (L-Gln route)
Step 1 of 1: GMP synthase (glutamine-hydrolyzing) (EC 6.3.5.2). Genes: guaA (H8M03_10890, A0A7G9L1K1)
  XMP + L-glutamine + ATP + H2O = GMP + L-glutamate + AMP + diphosphate + 2 H(+) [RHEA:11680]

Pathway: GMP biosynthesis (purine metabolism) in Sphingomonas sabuli.
